A KEGG organism pathway
Organism: Aeromonas rivuli (Prokaryotes > Bacteria > other Gammaproteobacteria > Aeromonas)
The steps and any description are KEGG's general ones. This genome's genes are matched to them by orthology.

## Reaction sequence 1
Step 1: IMP => Xanthosine 5'-phosphate. IMP + NAD+ + H2O <=> Xanthosine 5'-phosphate + NADH + H+ (R01130, EC 1.1.1.205). Catalysed by IMP dehydrogenase: guaB (KYK33_10510).
Step 2: Xanthosine 5'-phosphate => GMP. ATP + Xanthosine 5'-phosphate + Ammonia <=> AMP + Diphosphate + GMP (R01230, EC 6.3.5.2). Catalysed by GMP synthase (glutamine-hydrolysing): guaA (KYK33_10505). Alternatively: ATP + Xanthosine 5'-phosphate + L-Glutamine + H2O <=> AMP + Diphosphate + GMP + L-Glutamate (R01231, EC 6.3.5.2). Catalysed by GMP synthase (glutamine-hydrolysing): guaA.
Step 3: GMP <=> GDP. ATP + GMP <=> ADP + GDP (R00332, EC 2.7.4.8). Catalysed by guanylate kinase: gmk (KYK33_00305).
Step 4: GDP <=> GTP. ATP + GDP <=> ADP + GTP (R00330, EC 2.7.4.6). Catalysed by nucleoside-diphosphate kinase: ndk (KYK33_08450).

## Reaction sequence 2
Step 1: IMP => N6-(1,2-Dicarboxyethyl)-AMP. GTP + IMP + L-Aspartate <=> GDP + Orthophosphate + N6-(1,2-Dicarboxyethyl)-AMP (R01135, EC 6.3.4.4). Catalysed by adenylosuccinate synthase: KYK33_06285.
Step 2: N6-(1,2-Dicarboxyethyl)-AMP => AMP. N6-(1,2-Dicarboxyethyl)-AMP <=> Fumarate + AMP (R01083, EC 4.3.2.2). Catalysed by adenylosuccinate lyase: purB (KYK33_13635).
Step 3: AMP <=> ADP. ATP + AMP <=> 2 ADP (R00127, EC 2.7.4.3). Catalysed by adenylate kinase: adk (KYK33_11050).
Step 4: ADP <=> ATP. ATP + NDP <=> ADP + Nucleoside triphosphate (R00331, EC 2.7.4.6). Catalysed by nucleoside-diphosphate kinase: ndk.

## Reaction sequence 3
Step 1: ADP => dADP. dADP + Thioredoxin disulfide + H2O <=> Thioredoxin + ADP (R02017, EC 1.17.4.1). Catalysed by ribonucleoside-diphosphate reductase alpha chain: nrdA (KYK33_09855); ribonucleoside-diphosphate reductase beta chain: nrdB (KYK33_09850).
Step 2: dADP <=> dATP. ATP + dADP <=> ADP + dATP (R01137, EC 2.7.4.6). Catalysed by nucleoside-diphosphate kinase: ndk.
Step 3: New starting compound: GDP => dGDP. dGDP + Thioredoxin disulfide + H2O <=> GDP + Thioredoxin (R02019, EC 1.17.4.1). Catalysed by ribonucleoside-diphosphate reductase alpha chain: nrdA; ribonucleoside-diphosphate reductase beta chain: nrdB.
Step 4: dGDP <=> dGTP. ATP + dGDP <=> ADP + dGTP (R01857, EC 2.7.4.6). Catalysed by nucleoside-diphosphate kinase: ndk.
Step 5: New starting compound: CDP => dCDP. dCDP + Thioredoxin disulfide + H2O <=> Thioredoxin + CDP (R02024, EC 1.17.4.1). Catalysed by ribonucleoside-diphosphate reductase alpha chain: nrdA; ribonucleoside-diphosphate reductase beta chain: nrdB.
Step 6: dCDP => dCTP. ATP + dCDP <=> ADP + dCTP (R02326, EC 2.7.4.6). Catalysed by nucleoside-diphosphate kinase: ndk.
Step 7: New starting compound: UDP => dUDP. dUDP + Thioredoxin disulfide + H2O <=> Thioredoxin + UDP (R02018, EC 1.17.4.1). Catalysed by ribonucleoside-diphosphate reductase alpha chain: nrdA; ribonucleoside-diphosphate reductase beta chain: nrdB.
Step 8: dUDP => dUTP. ATP + dUDP <=> ADP + dUTP (R02331, EC 2.7.4.6). Catalysed by nucleoside-diphosphate kinase: ndk.

## Reaction sequence 4 (genes listed for only part of it)
Step 1: 5-Phospho-alpha-D-ribose 1-diphosphate + L-Glutamine => 5-Phosphoribosylamine. 5-Phosphoribosylamine + Diphosphate + L-Glutamate <=> L-Glutamine + 5-Phospho-alpha-D-ribose 1-diphosphate + H2O (R01072, EC 2.4.2.14). Catalysed by amidophosphoribosyltransferase: purF (KYK33_08885).
Step 2: 5-Phosphoribosylamine => 5'-Phosphoribosylglycinamide. ATP + 5-Phosphoribosylamine + Glycine <=> ADP + Orthophosphate + 5'-Phosphoribosylglycinamide (R04144, EC 6.3.4.13). Catalysed by phosphoribosylamine---glycine ligase: purD (KYK33_16535).
Step 3: 5'-Phosphoribosylglycinamide => 5'-Phosphoribosyl-N-formylglycinamide. 10-Formyltetrahydrofolate + 5'-Phosphoribosylglycinamide <=> Tetrahydrofolate + 5'-Phosphoribosyl-N-formylglycinamide (R04325, EC 2.1.2.2). Catalysed by phosphoribosylglycinamide formyltransferase 1: purN (KYK33_07710). Alternatively: Formate + ATP + 5'-Phosphoribosylglycinamide <=> ADP + Orthophosphate + 5'-Phosphoribosyl-N-formylglycinamide (R06974, EC 6.3.1.21). Catalysed by phosphoribosylglycinamide formyltransferase 2: purT (KYK33_09495).
Step 4: 5'-Phosphoribosyl-N-formylglycinamide => 2-(Formamido)-N1-(5'-phosphoribosyl)acetamidine. ATP + 5'-Phosphoribosyl-N-formylglycinamide + L-Glutamine + H2O <=> ADP + Orthophosphate + 2-(Formamido)-N1-(5'-phosphoribosyl)acetamidine + L-Glutamate (R04463, EC 6.3.5.3). Catalysed by phosphoribosylformylglycinamidine synthase: purL (KYK33_08115).
Step 5: 2-(Formamido)-N1-(5'-phosphoribosyl)acetamidine => Aminoimidazole ribotide. ATP + 2-(Formamido)-N1-(5'-phosphoribosyl)acetamidine <=> ADP + Orthophosphate + Aminoimidazole ribotide (R04208, EC 6.3.3.1). Catalysed by phosphoribosylformylglycinamidine cyclo-ligase: purM (KYK33_07715).
Step 6: Aminoimidazole ribotide => 5-Carboxyamino-1-(5-phospho-D-ribosyl)imidazole. Reaction R07404. No gene is listed for this step.
Step 7: 5-Carboxyamino-1-(5-phospho-D-ribosyl)imidazole <=> 1-(5-Phospho-D-ribosyl)-5-amino-4-imidazolecarboxylate (R07405, EC 5.4.99.18). Catalysed by 5-(carboxyamino)imidazole ribonucleotide mutase: purE (KYK33_00835).
Step 8: 1-(5-Phospho-D-ribosyl)-5-amino-4-imidazolecarboxylate <=> 1-(5'-Phosphoribosyl)-5-amino-4-(N-succinocarboxamide)-imidazole. ATP + 1-(5-Phospho-D-ribosyl)-5-amino-4-imidazolecarboxylate + L-Aspartate <=> ADP + Orthophosphate + 1-(5'-Phosphoribosyl)-5-amino-4-(N-succinocarboxamide)-imidazole (R04591, EC 6.3.2.6). Catalysed by phosphoribosylaminoimidazole-succinocarboxamide synthase: KYK33_04420.
Step 9: 1-(5'-Phosphoribosyl)-5-amino-4-(N-succinocarboxamide)-imidazole <=> 1-(5'-Phosphoribosyl)-5-amino-4-imidazolecarboxamide. 1-(5'-Phosphoribosyl)-5-amino-4-(N-succinocarboxamide)-imidazole <=> Fumarate + 1-(5'-Phosphoribosyl)-5-amino-4-imidazolecarboxamide (R04559, EC 4.3.2.2). Catalysed by adenylosuccinate lyase: purB.
Step 10: 1-(5'-Phosphoribosyl)-5-amino-4-imidazolecarboxamide => 1-(5'-Phosphoribosyl)-5-formamido-4-imidazolecarboxamide. 10-Formyltetrahydrofolate + 1-(5'-Phosphoribosyl)-5-amino-4-imidazolecarboxamide <=> Tetrahydrofolate + 1-(5'-Phosphoribosyl)-5-formamido-4-imidazolecarboxamide (R04560, EC 2.1.2.3). Catalysed by phosphoribosylaminoimidazolecarboxamide formyltransferase / IMP cyclohydrolase: purH (KYK33_16530).
Step 11: 1-(5'-Phosphoribosyl)-5-formamido-4-imidazolecarboxamide <=> IMP. IMP + H2O <=> 1-(5'-Phosphoribosyl)-5-formamido-4-imidazolecarboxamide (R01127, EC 3.5.4.10). Catalysed by phosphoribosylaminoimidazolecarboxamide formyltransferase / IMP cyclohydrolase: purH.

## Reaction sequence 5 (genes listed for only part of it)
Step 1: AMP => IMP. Reaction R00181. No gene is listed for this step.
Step 2: IMP => Inosine. IMP + H2O <=> Inosine + Orthophosphate (R01126, EC 3.1.3.5, 3.1.3.-). Catalysed by 5'-nucleotidase: KYK33_09160; 5'-nucleotidase: KYK33_08265; 5'/3'-nucleotidase: surE (KYK33_16620); 5'-nucleotidase / UDP-sugar diphosphatase: ushA (KYK33_05285); GMP/IMP 5'-nucleotidase: yrfG (KYK33_17820).
Step 3: From the substrate of step 1: AMP => Adenosine. AMP + H2O <=> Adenosine + Orthophosphate (R00183, EC 3.1.3.5). Catalysed by 5'-nucleotidase: KYK33_09160; 5'-nucleotidase: KYK33_08265; 5'/3'-nucleotidase: surE; 5'-nucleotidase / UDP-sugar diphosphatase: ushA.
Step 4: Adenosine => Inosine. Adenosine + H2O <=> Inosine + Ammonia (R01560, EC 3.5.4.4). Catalysed by adenosine deaminase: add (KYK33_00885); purine-nucleoside/S-methyl-5'-thioadenosine phosphorylase / adenosine deaminase: pgeF (KYK33_18780).
Step 5: Inosine <=> Hypoxanthine. Inosine + Orthophosphate <=> Hypoxanthine + alpha-D-Ribose 1-phosphate (R01863, EC 2.4.2.1). Catalysed by purine-nucleoside phosphorylase: deoD (KYK33_03370); purine-nucleoside/S-methyl-5'-thioadenosine phosphorylase / adenosine deaminase: pgeF; purine/pyrimidine-nucleoside phosphorylase: KYK33_09190.
Step 6: Hypoxanthine => Xanthine. Reaction R01768 or R01769. No gene is listed for this step.
Step 7: Xanthine => Urate. Reaction R02103 or R02107. No gene is listed for this step.

## Reaction sequence 6 (genes listed for only part of it)
Step 1: GMP => Guanosine. GMP + H2O <=> Guanosine + Orthophosphate (R01227, EC 3.1.3.5, 3.1.3.-). Catalysed by 5'-nucleotidase: KYK33_09160; 5'-nucleotidase: KYK33_08265; 5'/3'-nucleotidase: surE; 5'-nucleotidase / UDP-sugar diphosphatase: ushA; GMP/IMP 5'-nucleotidase: yrfG.
Step 2: Guanosine <=> Guanine. Guanosine + Orthophosphate <=> Guanine + alpha-D-Ribose 1-phosphate (R02147, EC 2.4.2.1). Catalysed by purine-nucleoside phosphorylase: deoD; purine-nucleoside/S-methyl-5'-thioadenosine phosphorylase / adenosine deaminase: pgeF; purine/pyrimidine-nucleoside phosphorylase: KYK33_09190.
Step 3: Guanine => Xanthine. Guanine + H2O <=> Xanthine + Ammonia (R01676, EC 3.5.4.3). Catalysed by guanine deaminase: KYK33_12885.
Step 4: Xanthine => Urate. Reaction R02103 or R02107. No gene is listed for this step.

## Further reactions
D-Ribose 5-phosphate => 5-Phospho-alpha-D-ribose 1-diphosphate. ATP + D-Ribose 5-phosphate <=> AMP + 5-Phospho-alpha-D-ribose 1-diphosphate (R01049, EC 2.7.6.1). Catalysed by ribose-phosphate pyrophosphokinase: KYK33_15270.
1-(5'-Phosphoribosyl)-5-amino-4-imidazolecarboxamide <=> 5-Amino-4-imidazolecarboxyamide. 1-(5'-Phosphoribosyl)-5-amino-4-imidazolecarboxamide + Diphosphate <=> 5-Amino-4-imidazolecarboxyamide + 5-Phospho-alpha-D-ribose 1-diphosphate (R04378, EC 2.4.2.7). Catalysed by adenine phosphoribosyltransferase: apt (KYK33_10685).
AMP => Adenine. AMP + H2O <=> Adenine + D-Ribose 5-phosphate (R00182, EC 3.2.2.4). Catalysed by pyrimidine/purine-5'-nucleotide nucleosidase: ppnN (KYK33_14965).
Adenine => Hypoxanthine. Adenine + H2O <=> Hypoxanthine + Ammonia (R01244, EC 3.5.4.2). Catalysed by adenine deaminase: KYK33_08270.
Hypoxanthine => IMP. IMP + Diphosphate <=> Hypoxanthine + 5-Phospho-alpha-D-ribose 1-diphosphate (R01132, EC 2.4.2.8). Catalysed by hypoxanthine phosphoribosyltransferase: hpt (KYK33_04070).
Adenine <=> Deoxyadenosine. Deoxyadenosine + Orthophosphate <=> Adenine + 2-Deoxy-D-ribose 1-phosphate (R02557, EC 2.4.2.1). Catalysed by purine-nucleoside phosphorylase: deoD.
dAMP <=> dADP. ATP + dAMP <=> ADP + dADP (R01547, EC 2.7.4.3). Catalysed by adenylate kinase: adk.
dAMP <=> Deoxyadenosine. dAMP + H2O <=> Deoxyadenosine + Orthophosphate (R02088, EC 3.1.3.5, 3.1.3.89). Catalysed by 5'-nucleotidase: KYK33_09160; 5'-nucleotidase: KYK33_08265; 5'/3'-nucleotidase: surE; 5'-deoxynucleotidase: yfbR (KYK33_11135); 5'-nucleotidase / UDP-sugar diphosphatase: ushA.
Deoxyadenosine => Deoxyinosine. Deoxyadenosine + H2O <=> Deoxyinosine + Ammonia (R02556, EC 3.5.4.4). Catalysed by adenosine deaminase: add.
Deoxyinosine <=> Hypoxanthine. Deoxyinosine + Orthophosphate <=> Hypoxanthine + 2-Deoxy-D-ribose 1-phosphate (R02748, EC 2.4.2.1). Catalysed by purine-nucleoside phosphorylase: deoD.
AMP <=> Adenine. AMP + Diphosphate <=> Adenine + 5-Phospho-alpha-D-ribose 1-diphosphate (R00190, EC 2.4.2.7). Catalysed by adenine phosphoribosyltransferase: apt.
Inosine <=> IMP. ATP + Inosine <=> ADP + IMP (R01131, EC 2.7.1.73). Catalysed by inosine kinase: KYK33_11035.
Adenosine <=> Adenine. Adenosine + Orthophosphate <=> Adenine + alpha-D-Ribose 1-phosphate (R01561, EC 2.4.2.1). Catalysed by purine-nucleoside phosphorylase: deoD; purine-nucleoside/S-methyl-5'-thioadenosine phosphorylase / adenosine deaminase: pgeF; purine/pyrimidine-nucleoside phosphorylase: KYK33_09190.
Xanthine => Xanthosine 5'-phosphate. Xanthosine 5'-phosphate + Diphosphate <=> Xanthine + 5-Phospho-alpha-D-ribose 1-diphosphate (R02142, EC 2.4.2.22, 2.4.2.8). Catalysed by hypoxanthine phosphoribosyltransferase: hpt; xanthine phosphoribosyltransferase: gpt (KYK33_04835).
Xanthosine 5'-phosphate => Xanthosine. Xanthosine 5'-phosphate + H2O <=> Xanthosine + Orthophosphate (R02719, EC 3.1.3.5). Catalysed by 5'-nucleotidase: KYK33_09160; 5'-nucleotidase: KYK33_08265; 5'/3'-nucleotidase: surE; 5'-nucleotidase / UDP-sugar diphosphatase: ushA.
Xanthosine <=> Xanthine. Xanthosine + Orthophosphate <=> Xanthine + alpha-D-Ribose 1-phosphate (R02297, EC 2.4.2.1). Catalysed by purine-nucleoside phosphorylase: deoD; purine/pyrimidine-nucleoside phosphorylase: KYK33_09190.
Carbamoyl phosphate => HCO3- + Ammonia. ATP + Ammonia + HCO3- <=> ADP + Carbamoyl phosphate + H2O (R00150, EC 2.7.2.2). Catalysed by carbamate kinase: arcC (KYK33_18865).
P1,P4-Bis(5'-adenosyl)tetraphosphate => ADP. P1,P4-Bis(5'-adenosyl)tetraphosphate + H2O <=> 2 ADP (R00125, EC 3.6.1.41). Catalysed by bis(5'-nucleosyl)-tetraphosphatase (symmetrical): KYK33_05050.
ATP => AMP. ATP + H2O <=> AMP + Diphosphate (R00087, EC 3.6.1.9). Catalysed by nucleoside triphosphate diphosphatase: mazG (KYK33_16655).
ATP => 3',5'-Cyclic AMP. ATP <=> 3',5'-Cyclic AMP + Diphosphate (R00089, EC 4.6.1.1). Catalysed by adenylate cyclase, class 1: KYK33_01455.
3',5'-Cyclic AMP => AMP. 3',5'-Cyclic AMP + H2O <=> AMP (R00191, EC 3.1.4.53). Catalysed by 3',5'-cyclic-AMP phosphodiesterase: cpdA (KYK33_02995).
ATP => dATP. ATP + Formate <=> dATP + CO2 + H2O (R11634, EC 1.1.98.6). Catalysed by ribonucleoside-triphosphate reductase (formate): nrdD (KYK33_14615).
GMP => IMP. IMP + Ammonia + NADP+ <=> GMP + NADPH + H+ (R01134, EC 1.7.1.7). Catalysed by GMP reductase: KYK33_15645.
GMP <=> Guanosine. ATP + Guanosine <=> ADP + GMP (R01228, EC 2.7.1.73). Catalysed by inosine kinase: KYK33_11035.
Guanine => GMP. GMP + Diphosphate <=> Guanine + 5-Phospho-alpha-D-ribose 1-diphosphate (R01229, EC 2.4.2.22, 2.4.2.8). Catalysed by hypoxanthine phosphoribosyltransferase: hpt; xanthine phosphoribosyltransferase: gpt.
dGTP => dGMP. dGTP + H2O <=> dGMP + Diphosphate (R01855, EC 3.6.1.-). Catalysed by XTP/dITP diphosphohydrolase: rdgB (KYK33_16510).
dGMP <=> Deoxyguanosine. dGMP + H2O <=> Deoxyguanosine + Orthophosphate (R01968, EC 3.1.3.5, 3.1.3.89). Catalysed by 5'-nucleotidase: KYK33_09160; 5'-nucleotidase: KYK33_08265; 5'/3'-nucleotidase: surE; 5'-deoxynucleotidase: yfbR; 5'-nucleotidase / UDP-sugar diphosphatase: ushA.
dGMP <=> dGDP. ATP + dGMP <=> ADP + dGDP (R02090, EC 2.7.4.8). Catalysed by guanylate kinase: gmk.
N6-Succino-2-amino-2'-deoxyadenylate => dZMP. N6-Succino-2-amino-2'-deoxyadenylate <=> dZMP + Fumarate (R12851, EC 4.3.2.2). Catalysed by adenylosuccinate lyase: purB.
dZMP => dZDP. dZMP + ATP <=> dZDP + ADP (R12852, EC 2.7.4.8). Catalysed by guanylate kinase: gmk.
dZDP => dZTP. dZDP + ATP <=> dZTP + ADP (R12853, EC 2.7.4.6). Catalysed by nucleoside-diphosphate kinase: ndk.
Deoxyguanosine <=> Guanine. Deoxyguanosine + Orthophosphate <=> Guanine + 2-Deoxy-D-ribose 1-phosphate (R01969, EC 2.4.2.1). Catalysed by purine-nucleoside phosphorylase: deoD.
dGTP => Deoxyguanosine. dGTP + H2O <=> Deoxyguanosine + Triphosphate (R01856, EC 3.1.5.1). Catalysed by dGTPase: dgt (KYK33_04460).
GTP => GMP. GTP + H2O <=> GMP + Diphosphate (R00426, EC 3.6.1.9). Catalysed by nucleoside triphosphate diphosphatase: mazG.
GTP => Guanosine 3'-diphosphate 5'-triphosphate. ATP + GTP <=> AMP + Guanosine 3'-diphosphate 5'-triphosphate (R00429, EC 2.7.6.5). Catalysed by GTP pyrophosphokinase: relA (KYK33_16660); GTP diphosphokinase / guanosine-3',5'-bis(diphosphate) 3'-diphosphatase: spoT (KYK33_00295).
Guanosine 3'-diphosphate 5'-triphosphate <=> Guanosine 3',5'-bis(diphosphate). Guanosine 3'-diphosphate 5'-triphosphate + H2O <=> Guanosine 3',5'-bis(diphosphate) + Orthophosphate (R03409, EC 3.6.1.11, 3.6.1.40). Catalysed by exopolyphosphatase / guanosine-5'-triphosphate,3'-diphosphate pyrophosphatase: gppA (KYK33_00115), ppx (KYK33_13210).
Guanosine 3',5'-bis(diphosphate) <=> GDP. Guanosine 3',5'-bis(diphosphate) + H2O <=> GDP + Diphosphate (R00336, EC 3.1.7.2). Catalysed by GTP diphosphokinase / guanosine-3',5'-bis(diphosphate) 3'-diphosphatase: spoT.
GTP => 3',5'-Cyclic GMP. GTP <=> 3',5'-Cyclic GMP + Diphosphate (R00434, EC 4.6.1.1). Catalysed by adenylate cyclase, class 1: KYK33_01455.
GTP => dGTP. GTP + Formate <=> dGTP + CO2 + H2O (R11633, EC 1.1.98.6). Catalysed by ribonucleoside-triphosphate reductase (formate): nrdD.
IDP <=> ITP. ATP + IDP <=> ADP + ITP (R00722, EC 2.7.4.6). Catalysed by nucleoside-diphosphate kinase: ndk.
ITP => IMP. ITP + H2O <=> IMP + Diphosphate (R00720, EC 3.6.1.66). Catalysed by XTP/dITP diphosphohydrolase: rdgB; nucleoside triphosphate diphosphatase: mazG.
ADP-ribose => D-Ribose 5-phosphate. ADP-ribose + H2O <=> AMP + D-Ribose 5-phosphate (R01054, EC 3.6.1.13, 3.6.1.-). Catalysed by ADP-ribose diphosphatase: nudF (KYK33_02985); ADP compounds hydrolase: nudE (KYK33_17815).
alpha-D-Ribose 1-phosphate <=> D-Ribose 5-phosphate (R01057, EC 5.4.2.2, 5.4.2.7). Catalysed by phosphoglucomutase: pgm (KYK33_07535); phosphopentomutase: KYK33_03365.
XTP => Xanthosine 5'-phosphate. XTP + H2O <=> Xanthosine 5'-phosphate + Diphosphate (R02720, EC 3.6.1.66). Catalysed by XTP/dITP diphosphohydrolase: rdgB.
dIDP <=> dITP. ATP + dIDP <=> ADP + dITP (R03530, EC 2.7.4.6). Catalysed by nucleoside-diphosphate kinase: ndk.
dITP => 2'-Deoxyinosine 5'-phosphate. dITP + H2O <=> 2'-Deoxyinosine 5'-phosphate + Diphosphate (R03531, EC 3.6.1.66). Catalysed by XTP/dITP diphosphohydrolase: rdgB.
2',3'-Cyclic AMP => 3'-AMP. 2',3'-Cyclic AMP + H2O <=> 3'-AMP (R03537, EC 3.1.4.16). Catalysed by 2',3'-cyclic-nucleotide 2'-phosphodiesterase / 3'-nucleotidase: KYK33_17930.
3'-AMP => Adenosine. 3'-AMP + H2O <=> Adenosine + Orthophosphate (R01562, EC 3.1.3.6). Catalysed by 2',3'-cyclic-nucleotide 2'-phosphodiesterase / 3'-nucleotidase: KYK33_17930; 5'/3'-nucleotidase: surE.
2',3'-Cyclic GMP => Guanosine 3'-phosphate. 2',3'-Cyclic GMP + H2O <=> Guanosine 3'-phosphate (R05135, EC 3.1.4.16). Catalysed by 2',3'-cyclic-nucleotide 2'-phosphodiesterase / 3'-nucleotidase: KYK33_17930.
Guanosine 3'-phosphate => Guanosine. Guanosine 3'-phosphate + H2O <=> Guanosine + Orthophosphate (R02148, EC 3.1.3.6). Catalysed by 2',3'-cyclic-nucleotide 2'-phosphodiesterase / 3'-nucleotidase: KYK33_17930; 5'/3'-nucleotidase: surE.
Sulfate => Adenylyl sulfate. ATP + Sulfate <=> Diphosphate + Adenylyl sulfate (R00529, EC 2.7.7.4). Catalysed by sulfate adenylyltransferase subunit 1: cysN (KYK33_03975); sulfate adenylyltransferase subunit 2: cysD (KYK33_03970).
Adenylyl sulfate => 3'-Phosphoadenylyl sulfate. ATP + Adenylyl sulfate <=> ADP + 3'-Phosphoadenylyl sulfate (R00509, EC 2.7.1.25). Catalysed by adenylylsulfate kinase: cysC (KYK33_03985).

The pathway described above: Purine metabolism - Aeromonas rivuli
KEGG pathway ariv00230
Class: Metabolism > Nucleotide metabolism

## Modules complete in this genome
Adenine ribonucleotide biosynthesis, IMP => ADP,ATP (M00049)
Guanine ribonucleotide biosynthesis, IMP => GDP,GTP (M00050)
Deoxyribonucleotide biosynthesis, ADP/GDP/CDP/UDP => dATP/dGTP/dCTP/dUTP (M00053)
PRPP biosynthesis, ribose-5P => PRPP (M00005)
